UDP-alpha-D-xylose biosynthesis in Flaviaestuariibacter flavus

Class: Nucleotide-sugar biosynthesis. Proteins placed by automatic annotation (unreviewed entries).

Other members. Genes: EPD60_05505 (A0A4R1BKR4)
